MapMan bin: Cellular respiration > oxidative phosphorylation > cytochrome c > CCM cytochrome c maturation system (system I) > apocytochrome-heme assembly complex > component CcmH
Species: Phyllostachys edulis
Database: MapMan bin assignment (PLAZA 5.0)
Identifier: 2.4.4.2.3.3
Parent bin: Cellular respiration > oxidative phosphorylation > cytochrome c > CCM cytochrome c maturation system (system I) > apocytochrome-heme assembly complex

Genes assigned to this bin (1):
- PH02Gene10331
